# Protein biosynthesis > organelle machinery > mitochondrial ribosome > small ribosomal subunit proteome > component mtRPS13 or psRPS13

Organism: Quercus lobata
Source: MapMan bin assignment (PLAZA 5.0)

Genes assigned to this bin (3):
- LOC115975745 (small ribosomal subunit protein S13, mitochondrial-like)
- LOC115960502 (small ribosomal subunit protein S13, mitochondrial-like)
- LOC115960501 (30S ribosomal protein S13, chloroplastic-like)

Identifier: 17.7.1.2.11
Parent bin: Protein biosynthesis > organelle machinery > mitochondrial ribosome > small ribosomal subunit proteome
